Protein pupylation in Actinomadura bangladeshensis

Class: Protein modification. Proteins placed by automatic annotation (unreviewed entries).

Other members. Genes: pafA (E1284_20695, A0A4R4NU44)
